A KEGG organism pathway
Organism: Methanocella paludicola (Prokaryotes > Archaea > Methanobacteriota > Methanocella)
Genes are placed on KEGG's reference pathway by orthology. The organism may not use every step.

## Reaction sequence 1
1. CO2 => Formylmethanofuran. Formylmethanofuran + 2 Oxidized ferredoxin + H2O <=> Methanofuran + 2 Reduced ferredoxin + CO2 + 2 H+ (R03015, EC 1.2.7.12). Catalysed by formylmethanofuran dehydrogenase subunit A: fwdA-1 (MCP_1572), fwdA-2 (MCP_2764); formylmethanofuran dehydrogenase subunit B: fwdB-1 (MCP_1573), fwdB-2 (MCP_2765); formylmethanofuran dehydrogenase subunit C: fwdC-1 (MCP_1571), fwdC-2 (MCP_2763); formylmethanofuran dehydrogenase subunit D: fwdD-1 (MCP_1574), fwdD-2 (MCP_2766); 4Fe-4S ferredoxin: fwdF-2 (MCP_2771), fwdF-1 (MCP_1579); 4Fe-4S ferredoxin: fwdG-1 (MCP_1580), fwdG-2 (MCP_2772); formylmethanofuran dehydrogenase subunit E: MCP_1081.
2. Formylmethanofuran => 5-Formyl-5,6,7,8-tetrahydromethanopterin. Formylmethanofuran + 5,6,7,8-Tetrahydromethanopterin <=> Methanofuran + 5-Formyl-5,6,7,8-tetrahydromethanopterin (R03390, EC 2.3.1.101). Catalysed by formylmethanofuran--tetrahydromethanopterin N-formyltransferase: ftr (MCP_1033).
3. 5-Formyl-5,6,7,8-tetrahydromethanopterin <=> 5,10-Methenyltetrahydromethanopterin. 5,10-Methenyltetrahydromethanopterin + H2O <=> 5-Formyl-5,6,7,8-tetrahydromethanopterin + H+ (R03464, EC 3.5.4.27). Catalysed by methenyltetrahydromethanopterin cyclohydrolase: mch-1 (MCP_1132), mch-2 (MCP_1888).
4. 5,10-Methenyltetrahydromethanopterin => 5,10-Methylenetetrahydromethanopterin. 5,10-Methylenetetrahydromethanopterin + Coenzyme F420 + H+ <=> 5,10-Methenyltetrahydromethanopterin + Reduced coenzyme F420 (R04456, EC 1.5.98.1). Catalysed by methylenetetrahydromethanopterin dehydrogenase: mtd (MCP_1313).
5. 5,10-Methylenetetrahydromethanopterin => 5-Methyl-5,6,7,8-tetrahydromethanopterin. 5,10-Methylenetetrahydromethanopterin + Reduced coenzyme F420 <=> 5-Methyl-5,6,7,8-tetrahydromethanopterin + Coenzyme F420 (R04464, EC 1.5.98.2). Catalysed by 5,10-methylenetetrahydromethanopterin reductase: mer (MCP_2681).
6. 5-Methyl-5,6,7,8-tetrahydromethanopterin + Coenzyme M <=> 2-(Methylthio)ethanesulfonate. 5-Methyl-5,6,7,8-tetrahydromethanopterin + Coenzyme M + 2 Sodium cation(side 1) <=> 5,6,7,8-Tetrahydromethanopterin + 2-(Methylthio)ethanesulfonate + 2 Sodium cation(side 2) (R04347, EC 7.2.1.4). Catalysed by tetrahydromethanopterin S-methyltransferase subunit A: mtrA-1 (MCP_0543), mtrA-2 (MCP_0678); tetrahydromethanopterin S-methyltransferase subunit B: mtrB (MCP_0542); tetrahydromethanopterin S-methyltransferase subunit C: mtrC (MCP_0541); tetrahydromethanopterin S-methyltransferase subunit D: mtrD (MCP_0540); tetrahydromethanopterin S-methyltransferase subunit E: mtrE (MCP_0539); tetrahydromethanopterin S-methyltransferase subunit F: mtrF (MCP_0544); tetrahydromethanopterin S-methyltransferase subunit G: mtrG (MCP_0545); tetrahydromethanopterin S-methyltransferase subunit H: mtrH (MCP_0546).
7. 2-(Methylthio)ethanesulfonate + Coenzyme B => Methane + Coenzyme M 7-mercaptoheptanoylthreonine-phosphate heterodisulfide. Coenzyme B + 2-(Methylthio)ethanesulfonate <=> Coenzyme M 7-mercaptoheptanoylthreonine-phosphate heterodisulfide + Methane (R04541, EC 2.8.4.1). Catalysed by methyl-coenzyme M reductase alpha subunit: mcrA (MCP_0516); methyl-coenzyme M reductase beta subunit: mcrB (MCP_0512); methyl-coenzyme M reductase gamma subunit: mcrG (MCP_0515).
8. Coenzyme M 7-mercaptoheptanoylthreonine-phosphate heterodisulfide => Coenzyme B + Coenzyme M. Coenzyme B + Coenzyme M + 2 Oxidized ferredoxin <=> Coenzyme M 7-mercaptoheptanoylthreonine-phosphate heterodisulfide + 2 Reduced ferredoxin + 2 H+ (R11931, EC 1.8.7.3). Catalysed by heterodisulfide reductase subunit A2: hdrA-1 (MCP_1576), hdrA-2 (MCP_2768); heterodisulfide reductase subunit B2: hdrB-3 (MCP_2769), hdrB-1 (MCP_1577); heterodisulfide reductase subunit C2: hdrC-3 (MCP_2770), hdrC-1 (MCP_1578); heterodisulfide reductase subunit A1: hdrA_mvhD (MCP_1989); heterodisulfide reductase subunit B1: hdrB-2 (MCP_1990); heterodisulfide reductase subunit C1: hdrC-2 (MCP_1991). Alternatively: Coenzyme B + Coenzyme M + 2 Coenzyme F420 + 2 Reduced ferredoxin + 2 H+ <=> Coenzyme M 7-mercaptoheptanoylthreonine-phosphate heterodisulfide + 2 Reduced coenzyme F420 + 2 Oxidized ferredoxin (R11928, EC 1.8.98.4). Catalysed by heterodisulfide reductase subunit A2: hdrA-1, hdrA-2; heterodisulfide reductase subunit B2: hdrB-3, hdrB-1; heterodisulfide reductase subunit C2: hdrC-3, hdrC-1. Alternatively: Coenzyme B + Coenzyme M + 2 Reduced ferredoxin + 2 H+ <=> Coenzyme M 7-mercaptoheptanoylthreonine-phosphate heterodisulfide + 2 Oxidized ferredoxin + 2 Hydrogen (R11943, EC 1.8.98.5). Catalysed by heterodisulfide reductase subunit A2: hdrA-1, hdrA-2; heterodisulfide reductase subunit B2: hdrB-3, hdrB-1; heterodisulfide reductase subunit C2: hdrC-3, hdrC-1; F420-non-reducing hydrogenase large subunit: mvhA-2 (MCP_2774), mvhA-1 (MCP_2492); F420-non-reducing hydrogenase iron-sulfur subunit: mvhD-2 (MCP_2767), mvhD-1 (MCP_1575); F420-non-reducing hydrogenase small subunit: mvhG-2 (MCP_2773), mvhG-1 (MCP_2493). Alternatively: Coenzyme B + Coenzyme M + 2 Reduced ferredoxin + 2 CO2 + 2 H+ <=> Coenzyme M 7-mercaptoheptanoylthreonine-phosphate heterodisulfide + 2 Oxidized ferredoxin + 2 Formate (R11944, EC 1.8.98.6). Catalysed by formate dehydrogenase (coenzyme F420) beta subunit: fdhB-1 (MCP_1569), fdhB-2 (MCP_2406); heterodisulfide reductase subunit A2: hdrA-1, hdrA-2; heterodisulfide reductase subunit B2: hdrB-3, hdrB-1; heterodisulfide reductase subunit C2: hdrC-3, hdrC-1; F420-non-reducing hydrogenase iron-sulfur subunit: mvhD-2, mvhD-1; formate dehydrogenase (coenzyme F420) alpha subunit: fdhA-1 (MCP_1570), fdhA-2 (MCP_2407).

## Reaction sequence 2
1. 2-Oxoglutarate + Acetyl-CoA => (R)-2-Hydroxybutane-1,2,4-tricarboxylate. Acetyl-CoA + H2O + 2-Oxoglutarate <=> (R)-2-Hydroxybutane-1,2,4-tricarboxylate + CoA (R00271, EC 2.3.3.14). Catalysed by methanogen homocitrate synthase: aksA (MCP_1960).
2. (R)-2-Hydroxybutane-1,2,4-tricarboxylate => (Z)-But-1-ene-1,2,4-tricarboxylate. (R)-2-Hydroxybutane-1,2,4-tricarboxylate <=> (Z)-But-1-ene-1,2,4-tricarboxylate + H2O (R03444, EC 4.2.1.114). Catalysed by methanogen homoaconitase large subunit: MCP_1961; methanogen homoaconitase small subunit: MCP_1962.
3. (Z)-But-1-ene-1,2,4-tricarboxylate => Homoisocitrate. Homoisocitrate <=> (Z)-But-1-ene-1,2,4-tricarboxylate + H2O (R04371, EC 4.2.1.114). Catalysed by methanogen homoaconitase large subunit: MCP_1961; methanogen homoaconitase small subunit: MCP_1962.
Alternative to steps 2-3: (R)-2-Hydroxybutane-1,2,4-tricarboxylate <=> Homoisocitrate (R09720, EC 4.2.1.114). Catalysed by methanogen homoaconitase large subunit: MCP_1961; methanogen homoaconitase small subunit: MCP_1962.
4. Homoisocitrate => 2-Oxoadipate. Homoisocitrate + NAD+ <=> 2-Oxoadipate + CO2 + NADH + H+ (R01934, EC 1.1.1.87). Catalysed by methanogen homoisocitrate dehydrogenase: aksF (MCP_1963).
5. 2-Oxoadipate + Acetyl-CoA => (R)-(Homo)2-citrate. 2-Oxoadipate + Acetyl-CoA + H2O <=> (R)-(Homo)2-citrate + CoA (R08331, EC 2.3.3.-). Catalysed by methanogen homocitrate synthase: aksA.
6. (R)-(Homo)2-citrate => cis-(Homo)2-aconitate. (R)-(Homo)2-citrate <=> cis-(Homo)2-aconitate + H2O (R10392, EC 4.2.1.114). Catalysed by methanogen homoaconitase large subunit: MCP_1961; methanogen homoaconitase small subunit: MCP_1962.
7. cis-(Homo)2-aconitate => (-)-threo-Iso(homo)2-citrate. cis-(Homo)2-aconitate + H2O <=> (-)-threo-Iso(homo)2-citrate (R10393, EC 4.2.1.114). Catalysed by methanogen homoaconitase large subunit: MCP_1961; methanogen homoaconitase small subunit: MCP_1962.
Alternative to steps 6-7: (R)-(Homo)2-citrate <=> (-)-threo-Iso(homo)2-citrate (R10391, EC 4.2.1.114). Catalysed by methanogen homoaconitase large subunit: MCP_1961; methanogen homoaconitase small subunit: MCP_1962.
8. (-)-threo-Iso(homo)2-citrate => 2-Oxopimelate. (-)-threo-Iso(homo)2-citrate + NAD+ <=> 2-Oxopimelate + CO2 + NADH + H+ (R08214, EC 1.1.1.-). Catalysed by methanogen homoisocitrate dehydrogenase: aksF.
9. 2-Oxopimelate + Acetyl-CoA => (R)-(Homo)3-citrate. 2-Oxopimelate + Acetyl-CoA + H2O <=> (R)-(Homo)3-citrate + CoA (R08332, EC 2.3.3.-). Catalysed by methanogen homocitrate synthase: aksA.
10. (R)-(Homo)3-citrate => cis-(Homo)3-aconitate. (R)-(Homo)3-citrate <=> cis-(Homo)3-aconitate + H2O (R10395, EC 4.2.1.114). Catalysed by methanogen homoaconitase large subunit: MCP_1961; methanogen homoaconitase small subunit: MCP_1962.
11. cis-(Homo)3-aconitate => (-)-threo-Iso(homo)3-citrate. cis-(Homo)3-aconitate + H2O <=> (-)-threo-Iso(homo)3-citrate (R10396, EC 4.2.1.114). Catalysed by methanogen homoaconitase large subunit: MCP_1961; methanogen homoaconitase small subunit: MCP_1962.
Alternative to steps 10-11: (R)-(Homo)3-citrate <=> (-)-threo-Iso(homo)3-citrate (R10394, EC 4.2.1.114). Catalysed by methanogen homoaconitase large subunit: MCP_1961; methanogen homoaconitase small subunit: MCP_1962.
12. (-)-threo-Iso(homo)3-citrate => 2-Oxosuberate. (-)-threo-Iso(homo)3-citrate + NAD+ <=> 2-Oxosuberate + CO2 + NADH + H+ (R08215, EC 1.1.1.-). Catalysed by methanogen homoisocitrate dehydrogenase: aksF.

## Reaction sequence 3
1. 5-Amino-6-(1-D-ribitylamino)uracil => 5-Amino-5-(4-hydroxybenzyl)-6-(D-ribitylimino)-5,6-dihydrouracil. 5-Amino-6-(1-D-ribitylamino)uracil + L-Tyrosine + S-Adenosyl-L-methionine <=> 5-Amino-5-(4-hydroxybenzyl)-6-(D-ribitylimino)-5,6-dihydrouracil + Iminoglycine + L-Methionine + 5'-Deoxyadenosine (R12161, EC 2.5.1.147). Catalysed by 5-amino-6-(D-ribitylamino)uracil---L-tyrosine 4-hydroxyphenyl transferase: cofH-2 (MCP_2457), cofH-1 (MCP_2456).
2. 5-Amino-5-(4-hydroxybenzyl)-6-(D-ribitylimino)-5,6-dihydrouracil => 7,8-Didemethyl-8-hydroxy-5-deazariboflavin. 5-Amino-5-(4-hydroxybenzyl)-6-(D-ribitylimino)-5,6-dihydrouracil + S-Adenosyl-L-methionine <=> 7,8-Didemethyl-8-hydroxy-5-deazariboflavin + Ammonia + L-Methionine + 5'-Deoxyadenosine (R12162, EC 4.3.1.32). Catalysed by 7,8-didemethyl-8-hydroxy-5-deazariboflavin synthase: cofG (MCP_2458).
3. New starting compound: (2S)-2-Phospholactate => (2S)-Lactyl-2-diphospho-5'-guanosine. (2S)-2-Phospholactate + GTP <=> (2S)-Lactyl-2-diphospho-5'-guanosine + Diphosphate (R09397, EC 2.7.7.68). Catalysed by 2-phospho-L-lactate/phosphoenolpyruvate guanylyltransferase: MCP_2460.
4. (2S)-Lactyl-2-diphospho-5'-guanosine + 7,8-Didemethyl-8-hydroxy-5-deazariboflavin => Coenzyme F420-0. 7,8-Didemethyl-8-hydroxy-5-deazariboflavin + (2S)-Lactyl-2-diphospho-5'-guanosine <=> Coenzyme F420-0 + GMP (R09398, EC 2.7.8.28). Catalysed by LPPG:FO 2-phospho-L-lactate transferase: cofD (MCP_1915).
5. Coenzyme F420-0 => Coenzyme F420-1. Coenzyme F420-0 + GTP + L-Glutamate <=> Coenzyme F420-1 + GDP + Orthophosphate (R09399, EC 6.3.2.31). Catalysed by coenzyme F420-0:L-glutamate ligase / coenzyme F420-1:gamma-L-glutamate ligase: cofE-1 (MCP_1297), cofE-2 (MCP_2474).
6. Coenzyme F420-1 => Coenzyme F420. Coenzyme F420-1 + GTP + L-Glutamate <=> Coenzyme F420 + GDP + Orthophosphate (R09400, EC 6.3.2.34). Catalysed by coenzyme F420-0:L-glutamate ligase / coenzyme F420-1:gamma-L-glutamate ligase: cofE-1, cofE-2.

## Reaction sequence 4
1. D-Glyceraldehyde 3-phosphate => (5-Formylfuran-3-yl)methyl phosphate. (5-Formylfuran-3-yl)methyl phosphate + Orthophosphate + 2 H2O <=> 2 D-Glyceraldehyde 3-phosphate (R10935, EC 4.2.3.153). Catalysed by (5-formylfuran-3-yl)methyl phosphate synthase: MCP_2988.
2. (5-Formylfuran-3-yl)methyl phosphate => [5-(Aminomethyl)furan-3-yl]methyl phosphate. (5-Formylfuran-3-yl)methyl phosphate + L-Alanine <=> [5-(Aminomethyl)furan-3-yl]methyl phosphate + Pyruvate (R11038, EC 2.6.1.108). Catalysed by (5-formylfuran-3-yl)methyl phosphate transaminase: MCP_1841.
3. [5-(Aminomethyl)furan-3-yl]methyl phosphate => [5-(Aminomethyl)furan-3-yl]methyl diphosphate. [5-(Aminomethyl)furan-3-yl]methyl phosphate + ATP <=> [5-(Aminomethyl)furan-3-yl]methyl diphosphate + ADP (R11039, EC 2.7.4.31). Catalysed by 5-(aminomethyl)-3-furanmethanol phosphate kinase: MCP_0670.
4. New starting compound: L-Tyrosine => Tyramine. L-Tyrosine <=> Tyramine + CO2 (R00736, EC 4.1.1.25). Catalysed by tyrosine decarboxylase / aspartate 1-decarboxylase: mfnA (MCP_0399).
5. Tyramine => gamma-Glutamyltyramine. ATP + Tyramine + L-Glutamate <=> ADP + Orthophosphate + gamma-Glutamyltyramine (R10902, EC 6.3.4.24). Catalysed by tyramine---L-glutamate ligase: MCP_1324.
6. [5-(Aminomethyl)furan-3-yl]methyl diphosphate + gamma-Glutamyltyramine => (4-{4-[2-(gamma-L-Glutamylamino)ethyl]phenoxymethyl}furan-2-yl)methanamine. [5-(Aminomethyl)furan-3-yl]methyl diphosphate + gamma-Glutamyltyramine <=> (4-{4-[2-(gamma-L-Glutamylamino)ethyl]phenoxymethyl}furan-2-yl)methanamine + Diphosphate (R11040, EC 2.5.1.131). Catalysed by (4-(4-[2-(gamma-L-glutamylamino)ethyl]phenoxymethyl)furan-2-yl)methanamine synthase: MCP_1325.

## Reaction sequence 5
1. D-Ribulose 5-phosphate + Formaldehyde <=> D-arabino-Hex-3-ulose 6-phosphate (R05338, EC 4.1.2.43). Catalysed by bifunctional enzyme Fae/Hps: fae_hps (MCP_2904); 3-hexulose-6-phosphate synthase / 6-phospho-3-hexuloisomerase: MCP_0861.
2. D-arabino-Hex-3-ulose 6-phosphate <=> D-Fructose 6-phosphate (R05339, EC 5.3.1.27). Catalysed by 3-hexulose-6-phosphate synthase / 6-phospho-3-hexuloisomerase: MCP_0861.
3. D-Fructose 6-phosphate => D-Fructose 1,6-bisphosphate. ATP + D-Fructose 6-phosphate <=> ADP + D-Fructose 1,6-bisphosphate (R00756, EC 2.7.1.11). Catalysed by 6-phosphofructokinase 1: pfkA-1 (MCP_1269), pfkA-2 (MCP_1312); ATP-dependent phosphofructokinase / diphosphate-dependent phosphofructokinase: pfp (MCP_0203).
4. D-Fructose 1,6-bisphosphate <=> D-Glyceraldehyde 3-phosphate. D-Fructose 1,6-bisphosphate <=> Glycerone phosphate + D-Glyceraldehyde 3-phosphate (R01068, EC 4.1.2.13). Catalysed by fructose-bisphosphate aldolase, class II: fba-1 (MCP_0202); fructose-bisphosphate aldolase, class I: fba-2 (MCP_2899); fructose-bisphosphate aldolase / 2-amino-3,7-dideoxy-D-threo-hept-6-ulosonate synthase: MCP_1669, MCP_1367.

## Reaction sequence 6 (genes listed for only part of it)
1. 3-Phospho-D-glycerate => 3-Phosphonooxypyruvate. 3-Phospho-D-glycerate + NAD+ <=> 3-Phosphonooxypyruvate + NADH + H+ (R01513, EC 1.1.1.95). Catalysed by D-3-phosphoglycerate dehydrogenase / 2-oxoglutarate reductase: serA (MCP_0395).
2. 3-Phosphonooxypyruvate => O-Phospho-L-serine. Reaction R04173. No gene is listed for this step.
3. O-Phospho-L-serine => L-Serine. O-Phospho-L-serine + H2O <=> L-Serine + Orthophosphate (R00582, EC 3.1.3.3). Catalysed by phosphoserine phosphatase: MCP_0293.

## Further reactions
Glycine => L-Serine. 5,10-Methylenetetrahydrofolate + Glycine + H2O <=> Tetrahydrofolate + L-Serine (R00945, EC 2.1.2.1). Catalysed by glycine hydroxymethyltransferase: glyA (MCP_0294).
D-Glycerate => 2-Phospho-D-glycerate. D-Glycerate + ATP <=> 2-Phospho-D-glycerate + ADP (R08572, EC 2.7.1.165). Catalysed by glycerate 2-kinase: MCP_1988.
2-Phospho-D-glycerate <=> Phosphoenolpyruvate. 2-Phospho-D-glycerate <=> Phosphoenolpyruvate + H2O (R00658, EC 4.2.1.11). Catalysed by enolase 1/2/3: eno-1 (MCP_1642), eno-2 (MCP_2467).
Acetate <=> Acetyl-CoA. ATP + Acetate + CoA <=> AMP + Diphosphate + Acetyl-CoA (R00235, EC 6.2.1.1). Catalysed by acetyl-CoA synthetase: acsA (MCP_0419), MCP_0935.
(2R)-O-Phospho-3-sulfolactate => (2R)-3-Sulfolactate. (2R)-O-Phospho-3-sulfolactate + H2O <=> (2R)-3-Sulfolactate + Orthophosphate (R05789, EC 3.1.3.71). Catalysed by 2-phosphosulfolactate phosphatase: comB (MCP_2564).
3-Sulfopyruvate => Sulfoacetaldehyde. 3-Sulfopyruvate <=> Sulfoacetaldehyde + CO2 (R05774, EC 4.1.1.79). Catalysed by sulfopyruvate decarboxylase: comD_comE (MCP_1993).
L-Serine => 5,10-Methylenetetrahydromethanopterin. L-Serine + 5,6,7,8-Tetrahydromethanopterin <=> 5,10-Methylenetetrahydromethanopterin + Glycine + H2O (R09099, EC 2.1.2.1). Catalysed by glycine hydroxymethyltransferase: glyA.
2-Phospho-D-glycerate <=> 3-Phospho-D-glycerate (R01518, EC 5.4.2.12). Catalysed by 2,3-bisphosphoglycerate-independent phosphoglycerate mutase: apgM-3 (MCP_2448), apgM-1 (MCP_1263), apgM-2 (MCP_1945).
Phosphoenolpyruvate => Enolpyruvoyl-2-diphospho-5'-guanosine. Phosphoenolpyruvate + GTP <=> Enolpyruvoyl-2-diphospho-5'-guanosine + Diphosphate (R12646, EC 2.7.7.105). Catalysed by 2-phospho-L-lactate/phosphoenolpyruvate guanylyltransferase: MCP_2460.
Enolpyruvoyl-2-diphospho-5'-guanosine + 7,8-Didemethyl-8-hydroxy-5-deazariboflavin => Dehydro coenzyme F420-0. Enolpyruvoyl-2-diphospho-5'-guanosine + 7,8-Didemethyl-8-hydroxy-5-deazariboflavin <=> GMP + Dehydro coenzyme F420-0 (R12648, EC 2.7.8.28). Catalysed by LPPG:FO 2-phospho-L-lactate transferase: cofD.
Formate => CO2. Formate + Coenzyme F420 <=> CO2 + Reduced coenzyme F420 (R10797, EC 1.17.98.3). Catalysed by formate dehydrogenase (coenzyme F420) beta subunit: fdhB-1, fdhB-2; formate dehydrogenase (coenzyme F420) alpha subunit: fdhA-1, fdhA-2.
Formylmethanofuran => Formate. Formylmethanofuran + H2O <=> Formate + Methanofuran (R08060, EC 1.2.7.12). Catalysed by formylmethanofuran dehydrogenase subunit A: fwdA-1, fwdA-2; formylmethanofuran dehydrogenase subunit B: fwdB-1, fwdB-2; formylmethanofuran dehydrogenase subunit C: fwdC-1, fwdC-2; formylmethanofuran dehydrogenase subunit D: fwdD-1, fwdD-2; 4Fe-4S ferredoxin: fwdF-2, fwdF-1; 4Fe-4S ferredoxin: fwdG-1, fwdG-2; formylmethanofuran dehydrogenase subunit E: MCP_1081.
Links Coenzyme M + 5-Methyl-H4SPT and 2-(Methylthio)ethanesulfonate + Tetrahydrosarcinapterin. 5-Methyl-H4SPT + Coenzyme M + 2 Sodium cation(side 1) <=> Tetrahydrosarcinapterin + 2-(Methylthio)ethanesulfonate + 2 Sodium cation(side 2) (R12291, EC 7.2.1.4). Catalysed by tetrahydromethanopterin S-methyltransferase subunit A: mtrA-1, mtrA-2; tetrahydromethanopterin S-methyltransferase subunit B: mtrB; tetrahydromethanopterin S-methyltransferase subunit C: mtrC; tetrahydromethanopterin S-methyltransferase subunit D: mtrD; tetrahydromethanopterin S-methyltransferase subunit E: mtrE; tetrahydromethanopterin S-methyltransferase subunit F: mtrF; tetrahydromethanopterin S-methyltransferase subunit G: mtrG; tetrahydromethanopterin S-methyltransferase subunit H: mtrH.
Acetyl-CoA => Pyruvate. 2 Reduced ferredoxin + Acetyl-CoA + CO2 + 2 H+ <=> 2 Oxidized ferredoxin + Pyruvate + CoA (R01196, EC 1.2.7.1). Catalysed by pyruvate ferredoxin oxidoreductase alpha subunit: MCP_2613, MCP_1257; pyruvate ferredoxin oxidoreductase beta subunit: MCP_1258, MCP_2614; pyruvate ferredoxin oxidoreductase delta subunit: MCP_1255, MCP_2612; pyruvate ferredoxin oxidoreductase gamma subunit: MCP_2611, MCP_1256.
Pyruvate => Phosphoenolpyruvate. ATP + Pyruvate + H2O <=> AMP + Phosphoenolpyruvate + Orthophosphate (R00199, EC 2.7.9.2). Catalysed by pyruvate, water dikinase: ppsA-2 (MCP_1266), ppsA-1 (MCP_0398).
Coenzyme F420 => Reduced coenzyme F420. Coenzyme F420 + Hydrogen <=> Reduced coenzyme F420 (R03025, EC 1.12.98.1). Catalysed by coenzyme F420 hydrogenase subunit alpha: frhA-2 (MCP_2452), frhA-1 (MCP_2409); coenzyme F420 hydrogenase subunit beta: frhB-3 (MCP_2454), frhB-1 (MCP_2174), frhB-2 (MCP_2412); coenzyme F420 hydrogenase subunit delta: frhD (MCP_2410); coenzyme F420 hydrogenase subunit gamma: frhG-2 (MCP_2453), frhG-1 (MCP_2411).
5,6,7,8-Tetrahydromethanopterin + Formaldehyde => 5,10-Methylenetetrahydromethanopterin. 5,6,7,8-Tetrahydromethanopterin + Formaldehyde <=> 5,10-Methylenetetrahydromethanopterin + H2O (R08058, EC 4.2.1.147). Catalysed by bifunctional enzyme Fae/Hps: fae_hps.

## Other genes on the map
atw-2 (MCP_1059): putative methylcoenzyme M reductase system component A2 [K00400]
atw-1 (MCP_0522): putative methylcoenzyme M reductase system component A2 [K00400]
mcrC (MCP_0514): methyl-coenzyme M reductase operon protein C [K03421]
mcrD-1 (MCP_0513): methyl-coenzyme M reductase operon protein D [K03422]
mcrD-2 (MCP_0559): methyl-coenzyme M reductase operon protein D [K03422]

The pathway described above: Methane metabolism - Methanocella paludicola
KEGG pathway mpd00680
Class: Metabolism > Energy metabolism

## Modules complete in this genome
Formaldehyde assimilation, ribulose monophosphate pathway (M00345)
F420 biosynthesis, archaea (M00378)
2-Oxocarboxylic acid chain extension, 2-oxoglutarate => 2-oxoadipate => 2-oxopimelate => 2-oxosuberate (M00608)
Methanogenesis, CO2 => methane (M00567)
Methanofuran biosynthesis (M00935)
